Tricarboxylic acid cycle in Diploscapter pachys

Class: Carbohydrate metabolism. Proteins placed by automatic annotation (unreviewed entries).

Sub-pathway: isocitrate from oxaloacetate
Step 1 of 2: citrate synthase (unknown stereospecificity) (EC 2.3.3.16); citrate (Si)-synthase (EC 2.3.3.1). Genes: WR25_11659 (A0A2A2KTH5), WR25_14663 (A0A2A2LJP4)
  oxaloacetate + acetyl-CoA + H2O = citrate + CoA + H(+) [RHEA:16845]
Step 2 of 2: aconitate hydratase (EC 4.2.1.3). Genes: WR25_17994 (A0A2A2JFQ5)
  citrate = D-threo-isocitrate [RHEA:10336]

Sub-pathway: succinate from succinyl-CoA (ligase route)
Step 1 of 1: succinate--CoA ligase (ADP-forming) (EC 6.2.1.5); succinate--CoA ligase (GDP-forming) (EC 6.2.1.4). Genes: WR25_03601 (A0A2A2J5I1), WR25_10825 (A0A2A2JB80)
  succinate + ATP + CoA = succinyl-CoA + ADP + phosphate [RHEA:17661]
  GTP + succinate + CoA = succinyl-CoA + GDP + phosphate [RHEA:22120]
Step 1 of 1: succinate--CoA ligase (GDP-forming) (EC 6.2.1.4). Genes: WR25_20162 (A0A2A2LE82)
  GTP + succinate + CoA = succinyl-CoA + GDP + phosphate [RHEA:22120]

Sub-pathway: fumarate from succinate (eukaryal route)
Step 1 of 1: succinate dehydrogenase (EC 1.3.5.1). Genes: WR25_09930 (A0A2A2J1Y9), WR25_23981 (A0A2A2L0D1), WR25_00292 (A0A2A2LN39), WR25_16686 (A0A2A2LU02)
  a quinone + succinate = fumarate + a quinol [RHEA:40523]

Not placed at a step:
Other members. Genes: WR25_08701 (A0A2A2K1U9), WR25_10702 (A0A2A2K5V7), WR25_06794 (A0A2A2KYH0), WR25_26625 (A0A2A2LBT9), WR25_11339 (A0A2A2M4X7)
